Organism: Leishmania mexicana MHOM/GT/2001/U1103. Proteins placed by automatic annotation (unreviewed entries).

Sub-pathway: L-glutamate 5-semialdehyde from L-glutamate
Step 2 of 2: glutamate-5-semialdehyde dehydrogenase (EC 1.2.1.41). Genes: LMXM_31_3140 (E9B397)
  L-glutamate 5-semialdehyde + phosphate + NADP(+) = L-glutamyl 5-phosphate + NADPH + H(+) [RHEA:19541]

Sub-pathway: L-proline from L-glutamate 5-semialdehyde
Step 1 of 1: pyrroline-5-carboxylate reductase (EC 1.5.1.2). Genes: LMXM_13_1680 (E9APJ2)
  L-proline + NAD(+) = (S)-1-pyrroline-5-carboxylate + NADH + 2 H(+) [RHEA:14105]
  L-proline + NADP(+) = (S)-1-pyrroline-5-carboxylate + NADPH + 2 H(+) [RHEA:14109]

Pathway: L-proline biosynthesis (amino-acid biosynthesis) in Leishmania mexicana MHOM/GT/2001/U1103.
